Organism: Coffea canephora. Proteins placed by automatic annotation (unreviewed entries).

Sub-pathway: CDP-diacylglycerol from sn-glycerol 3-phosphate
Step 1 of 3: glycerol-3-phosphate 1-O-acyltransferase (EC 2.3.1.15). Genes: GSCOC_T00034129001 (A0A068UTT5)
  sn-glycerol 3-phosphate + an acyl-CoA = a 1-acyl-sn-glycero-3-phosphate + CoA [RHEA:15325]
Step 2 of 3: 1-acylglycerol-3-phosphate O-acyltransferase (EC 2.3.1.51). Genes: GSCOC_T00014319001 (A0A068TL75), GSCOC_T00024862001 (A0A068UIW2), GSCOC_T00030664001 (A0A068UP33), GSCOC_T00012827001 (A0A068VD02)
  a 1-acyl-sn-glycero-3-phosphate + an acyl-CoA = a 1,2-diacyl-sn-glycero-3-phosphate + CoA [RHEA:19709]
Step 3 of 3: phosphatidate cytidylyltransferase (EC 2.7.7.41). Genes: GSCOC_T00026208001 (A0A068TS93), GSCOC_T00028890001 (A0A068UPE7), GSCOC_T00038833001 (A0A068UZ30)
  a 1,2-diacyl-sn-glycero-3-phosphate + CTP + H(+) = a CDP-1,2-diacyl-sn-glycerol + diphosphate [RHEA:16229]

Not placed at a step:
Other members. Genes: GSCOC_T00007084001 (A0A068VEU3), GSCOC_T00002320001 (A0A068VL20)

Pathway: CDP-diacylglycerol biosynthesis (phospholipid metabolism) in Coffea canephora.
